A KEGG organism pathway
Organism: Mucilaginibacter geliditolerans (Prokaryotes > Bacteria > Bacteroidota > Mucilaginibacter)
The steps and any description are KEGG's general ones. This genome's genes are matched to them by orthology.
Only part of this genome's gene assignments is listed here.

Reactions
* Dehypoxanthine futalosine => Cyclic dehypoxanthine futalosine. Dehypoxanthine futalosine + S-Adenosyl-L-methionine <=> Cyclic dehypoxanthine futalosine + 5'-Deoxyadenosine + L-Methionine (R08588, EC 1.21.98.1). Catalysed by cyclic dehypoxanthinyl futalosine synthase: mqnC (HDF18_25690).

Name of this pathway: Ubiquinone and other terpenoid-quinone biosynthesis - Mucilaginibacter geliditolerans
KEGG pathway mgei00130
Class: Metabolism > Metabolism of cofactors and vitamins

Ubiquinone (UQ), also called coenzyme Q, and plastoquinone (PQ) are electron carriers in oxidative phosphorylation and photosynthesis, respectively. The quinoid nucleus of ubiquinone is derived from the shikimate pathway; 4-hydroxybenzoate is directly formed from chorismate in bacteria, while it can be formed from either chorismate or tyrosine in yeast. The following biosynthesis of terpenoid moiety involves reactions of prenylation, decarboxylation, and three hydroxylations alternating with three methylations. The order of these reactions are somewhat different between bacteria and yeast. Phylloquinone (vitamin K1), menaquinone (vitamin K2), and tocopherol (vitamin E) are fat-soluble vitamins. Phylloquinone is a compound present in all photosynthetic plants serving as a cofactor for photosystem I-mediated electron transport. Menaquinone is an obligatory component of the electron-transfer pathway in bacteria.
